Pathway: Peptidoglycan biosynthesis - Oceanicaulis alexandrii
KEGG pathway oax00550
Organism: Oceanicaulis alexandrii (Prokaryotes > Bacteria > Alphaproteobacteria > Oceanicaulis)
Derived from the reference map by orthology, which does not show that the pathway is active here.
Only part of this genome's gene assignments is listed here.
Class: Metabolism > Glycan biosynthesis and metabolism

Reactions:
* UDP-N-acetyl-alpha-D-glucosamine => UDP-N-acetyl-3-(1-carboxyvinyl)-D-glucosamine. Phosphoenolpyruvate + UDP-N-acetyl-alpha-D-glucosamine <=> UDP-N-acetyl-3-(1-carboxyvinyl)-D-glucosamine + Orthophosphate (R00660, EC 2.5.1.7). Catalysed by UDP-N-acetylglucosamine 1-carboxyvinyltransferase: murA (ABWI01_03095).
* UDP-N-acetyl-3-(1-carboxyvinyl)-D-glucosamine => UDP-N-acetylmuramate. UDP-N-acetylmuramate + NAD+ <=> UDP-N-acetyl-3-(1-carboxyvinyl)-D-glucosamine + NADH + H+ (R03191, EC 1.3.1.98). Catalysed by UDP-N-acetylmuramate dehydrogenase: murB (ABWI01_12840).
* UDP-N-acetylmuramate => UDP-N-acetylmuramoyl-L-alanine. ATP + UDP-N-acetylmuramate + L-Alanine <=> ADP + Orthophosphate + UDP-N-acetylmuramoyl-L-alanine (R03193, EC 6.3.2.8). Catalysed by UDP-N-acetylmuramate--alanine ligase: murC (ABWI01_12835).
* UDP-N-acetylmuramoyl-L-alanyl-gamma-D-glutamyl-L-lysine + D-Alanyl-D-alanine => UDPMurNAc(oyl-L-Ala-D-gamma-Glu-L-Lys-D-Ala-D-Ala). ATP + UDP-N-acetylmuramoyl-L-alanyl-gamma-D-glutamyl-L-lysine + D-Alanyl-D-alanine <=> ADP + Orthophosphate + UDPMurNAc(oyl-L-Ala-D-gamma-Glu-L-Lys-D-Ala-D-Ala) (R04573, EC 6.3.2.10). Catalysed by UDP-N-acetylmuramoyl-tripeptide--D-alanyl-D-alanine ligase: murF (ABWI01_12815).
* UDPMurNAc(oyl-L-Ala-D-gamma-Glu-L-Lys-D-Ala-D-Ala) + di-trans,poly-cis-Undecaprenyl phosphate => MurAc(oyl-L-Ala-D-gamma-Glu-L-Lys-D-Ala-D-Ala)-diphospho-undecaprenol. UDPMurNAc(oyl-L-Ala-D-gamma-Glu-L-Lys-D-Ala-D-Ala) + di-trans,poly-cis-Undecaprenyl phosphate <=> UMP + MurAc(oyl-L-Ala-D-gamma-Glu-L-Lys-D-Ala-D-Ala)-diphospho-undecaprenol (R05629, EC 2.7.8.13). Catalysed by phospho-N-acetylmuramoyl-pentapeptide-transferase: mraY (ABWI01_12820).
* MurAc(oyl-L-Ala-D-gamma-Glu-L-Lys-D-Ala-D-Ala)-diphospho-undecaprenol => Undecaprenyl-diphospho-N-acetylmuramoyl-(N-acetylglucosamine)-L-alanyl-gamma-D-glutamyl-L-lysyl-D-alanyl-D-alanine. MurAc(oyl-L-Ala-D-gamma-Glu-L-Lys-D-Ala-D-Ala)-diphospho-undecaprenol + UDP-N-acetyl-alpha-D-glucosamine <=> Undecaprenyl-diphospho-N-acetylmuramoyl-(N-acetylglucosamine)-L-alanyl-gamma-D-glutamyl-L-lysyl-D-alanyl-D-alanine + UDP (R05662, EC 2.4.1.227). Catalysed by UDP-N-acetylglucosamine--N-acetylmuramyl-(pentapeptide) pyrophosphoryl-undecaprenol N-acetylglucosamine transferase: murG (ABWI01_12830).
* UDP-N-acetylmuramoyl-L-alanyl-D-glutamate => UDP-N-acetylmuramoyl-L-alanyl-gamma-D-glutamyl-meso-2,6-diaminopimelate. ATP + UDP-N-acetylmuramoyl-L-alanyl-D-glutamate + meso-2,6-Diaminoheptanedioate <=> ADP + Orthophosphate + UDP-N-acetylmuramoyl-L-alanyl-gamma-D-glutamyl-meso-2,6-diaminopimelate (R02788, EC 6.3.2.13). Catalysed by UDP-N-acetylmuramoyl-L-alanyl-D-glutamate--2,6-diaminopimelate ligase: ABWI01_12810.
* UDP-N-acetylmuramoyl-L-alanyl-gamma-D-glutamyl-meso-2,6-diaminopimelate + D-Alanyl-D-alanine => UDP-N-acetylmuramoyl-L-alanyl-D-glutamyl-6-carboxy-L-lysyl-D-alanyl-D-alanine. ATP + UDP-N-acetylmuramoyl-L-alanyl-gamma-D-glutamyl-meso-2,6-diaminopimelate + D-Alanyl-D-alanine <=> ADP + Orthophosphate + UDP-N-acetylmuramoyl-L-alanyl-D-glutamyl-6-carboxy-L-lysyl-D-alanyl-D-alanine (R04617, EC 6.3.2.10). Catalysed by UDP-N-acetylmuramoyl-tripeptide--D-alanyl-D-alanine ligase: murF.
* UDP-N-acetylmuramoyl-L-alanyl-D-glutamyl-6-carboxy-L-lysyl-D-alanyl-D-alanine + di-trans,poly-cis-Undecaprenyl phosphate => Undecaprenyl-diphospho-N-acetylmuramoyl-L-alanyl-D-glutamyl-meso-2,6-diaminopimeloyl-D-alanyl-D-alanine. UDP-N-acetylmuramoyl-L-alanyl-D-glutamyl-6-carboxy-L-lysyl-D-alanyl-D-alanine + di-trans,poly-cis-Undecaprenyl phosphate <=> UMP + Undecaprenyl-diphospho-N-acetylmuramoyl-L-alanyl-D-glutamyl-meso-2,6-diaminopimeloyl-D-alanyl-D-alanine (R05630, EC 2.7.8.13). Catalysed by phospho-N-acetylmuramoyl-pentapeptide-transferase: mraY.
* Undecaprenyl-diphospho-N-acetylmuramoyl-L-alanyl-D-glutamyl-meso-2,6-diaminopimeloyl-D-alanyl-D-alanine => Undecaprenyl-diphospho-N-acetylmuramoyl-(N-acetylglucosamine)-L-alanyl-D-glutamyl-meso-2,6-diaminopimeloyl-D-alanyl-D-alanine. Undecaprenyl-diphospho-N-acetylmuramoyl-L-alanyl-D-glutamyl-meso-2,6-diaminopimeloyl-D-alanyl-D-alanine + UDP-N-acetyl-alpha-D-glucosamine <=> Undecaprenyl-diphospho-N-acetylmuramoyl-(N-acetylglucosamine)-L-alanyl-D-glutamyl-meso-2,6-diaminopimeloyl-D-alanyl-D-alanine + UDP (R05032, EC 2.4.1.227). Catalysed by UDP-N-acetylglucosamine--N-acetylmuramyl-(pentapeptide) pyrophosphoryl-undecaprenol N-acetylglucosamine transferase: murG.
* UDP-N-acetylmuramoyl-L-alanine => UDP-N-acetyl-alpha-D-muramoyl-L-alanyl-L-glutamate. ATP + UDP-N-acetylmuramoyl-L-alanine + L-Glutamate <=> ADP + Orthophosphate + UDP-N-acetyl-alpha-D-muramoyl-L-alanyl-L-glutamate (R12272, EC 6.3.2.53). Catalysed by UDP-N-acetylmuramoyl-L-alanine---L-glutamate ligase: murD (ABWI01_13785).
* UDP-N-acetyl-alpha-D-muramoyl-L-alanyl-L-glutamate => UDP-N-acetylmuramoyl-L-alanyl-D-glutamate. ATP + UDP-N-acetyl-alpha-D-muramoyl-L-alanyl-L-glutamate + H2O <=> AMP + Diphosphate + UDP-N-acetylmuramoyl-L-alanyl-D-glutamate (R12271, EC 5.1.1.23). Catalysed by UDP-N-acetyl-alpha-D-muramoyl-L-alanyl-L-glutamate epimerase: ABWI01_13780.
* UDP-N-acetyl-3-(1-carboxyvinyl)-D-glucosamine => UDP-N-acetylmuramate. UDP-N-acetylmuramate + NADP+ <=> UDP-N-acetyl-3-(1-carboxyvinyl)-D-glucosamine + NADPH + H+ (R03192, EC 1.3.1.98). Catalysed by UDP-N-acetylmuramate dehydrogenase: murB.
* D-Alanine <=> D-Alanyl-D-alanine. ATP + 2 D-Alanine <=> ADP + Orthophosphate + D-Alanyl-D-alanine (R01150, EC 6.3.2.4). Catalysed by D-alanine-D-alanine ligase: ABWI01_12850.
* trans,trans-Farnesyl diphosphate => di-trans,poly-cis-Undecaprenyl diphosphate. trans,trans-Farnesyl diphosphate + 8 Isopentenyl diphosphate <=> di-trans,poly-cis-Undecaprenyl diphosphate + 8 Diphosphate (R06447, EC 2.5.1.31). Catalysed by undecaprenyl diphosphate synthase: uppS (ABWI01_00900).
* di-trans,poly-cis-Undecaprenyl diphosphate => di-trans,poly-cis-Undecaprenyl phosphate. di-trans,poly-cis-Undecaprenyl diphosphate + H2O <=> di-trans,poly-cis-Undecaprenyl phosphate + Orthophosphate (R05627, EC 3.6.1.27). Catalysed by undecaprenyl-diphosphatase: ABWI01_08365.

Other genes on the map:
* ABWI01_12805: penicillin-binding protein 2 [K03587; EC 3.4.16.4]
* ABWI01_12825: putative peptidoglycan glycosyltransferase FtsW [K03588; EC 2.4.99.28]
* ABWI01_00370: penicillin-binding protein 1A [K05366; EC 2.4.99.28, 3.4.16.4]
* ABWI01_04085: PBP1A family penicillin-binding protein [K05366; EC 2.4.99.28, 3.4.16.4]
* ABWI01_09500: PBP1A family penicillin-binding protein [K05366; EC 2.4.99.28, 3.4.16.4]
* pbpC (ABWI01_07845): (GenBank) penicillin-binding protein 1C [K05367; EC 2.4.99.28]
* mrdA (ABWI01_13065): (GenBank) penicillin-binding protein 2 [K05515; EC 3.4.16.4]
* rodA (ABWI01_13070): (GenBank) rod shape-determining protein RodA [K05837; EC 2.4.99.28]
* ABWI01_01265: D-alanyl-D-alanine carboxypeptidase family protein [K07258; EC 3.4.16.4]
* ABWI01_02365: D-alanyl-D-alanine carboxypeptidase [K07258; EC 3.4.16.4]
